Vancomycin resistance - Desulforamulus ferrireducens
KEGG pathway dfg01502
Organism: Desulforamulus ferrireducens (Prokaryotes > Bacteria > Clostridia > Desulforamulus)
Projected from a reference pathway through KEGG orthologs, so not all of it need apply to this organism.
Class: Human Diseases > Drug resistance: antimicrobial

Interactions and regulation (reference wiring, genes placed by orthology):
  Key: -> activation, -| inhibition, => induced expression, =| repressed expression, --- binding, -+- dissociation, ..> indirect effect, -/- lost interaction, ... state change.
  B0537_04800 [vanRC] => B0537_15740 [vanY]

Genes:
  B0537_04800: DNA-binding response regulator [K18349]
  B0537_08775: D-alanine--D-alanine ligase [K01921; EC 6.3.2.4]
  B0537_14200: alanine racemase [K01775; EC 5.1.1.1]
  B0537_03775: UDP-N-acetylmuramoylalanyl-D-glutamate--2,6-diaminopimelate ligase [K01929; EC 6.3.2.10]
  B0537_03780: phospho-N-acetylmuramoyl-pentapeptide-transferase [K01000; EC 2.7.8.13]
  B0537_03795: undecaprenyldiphospho-muramoylpentapeptide beta-N-acetylglucosaminyltransferase [K02563; EC 2.4.1.227]
  B0537_15740: hypothetical protein [K07260; EC 3.4.17.14]
